Lysine degradation - Actinomadura graeca
KEGG pathway agra00310
Organism: Actinomadura graeca (Prokaryotes > Bacteria > Actinomycetota > Actinomadura)
Derived from the reference map by orthology, which does not show that the pathway is active here.
Only part of this genome's gene assignments is listed here.
Class: Metabolism > Amino acid metabolism

[Reactions]
  5-Aminopentanoate <=> 5-Oxopentanoate. 5-Aminopentanoate + 2-Oxoglutarate <=> 5-Oxopentanoate + L-Glutamate (R02274, EC 2.6.1.48). Catalysed by 4-aminobutyrate aminotransferase / (S)-3-amino-2-methylpropionate transaminase / 5-aminovalerate transaminase: gabT (AGRA3207_001801).
  (S)-2-Hydroxyglutarate => 2-Oxoglutarate. (S)-2-Hydroxyglutarate + Quinone <=> 2-Oxoglutarate + Hydroquinone (R12217, EC 1.1.5.13). Catalysed by (S)-2-hydroxyglutarate dehydrogenase: lhgO (AGRA3207_005999).
  Crotonoyl-CoA => (S)-3-Hydroxybutanoyl-CoA. (S)-3-Hydroxybutanoyl-CoA <=> Crotonoyl-CoA + H2O (R03026, EC 4.2.1.17). Catalysed by enoyl-CoA hydratase: AGRA3207_005961.
  Acetoacetyl-CoA => Acetyl-CoA. 2 Acetyl-CoA <=> CoA + Acetoacetyl-CoA (R00238, EC 2.3.1.9). Catalysed by acetyl-CoA C-acetyltransferase: AGRA3207_002629, AGRA3207_002838, AGRA3207_003868, AGRA3207_004411, AGRA3207_005390, AGRA3207_005712, AGRA3207_007170.
  Enzyme N6-(dihydrolipoyl)lysine => Enzyme N6-(lipoyl)lysine. Enzyme N6-(dihydrolipoyl)lysine + NAD+ <=> Enzyme N6-(lipoyl)lysine + NADH + H+ (R07618, EC 1.8.1.4). Catalysed by dihydrolipoyl dehydrogenase: lpdA (AGRA3207_002497), lpdA (AGRA3207_006700).
  Cadaverine => 5-Aminopentanal. Cadaverine + 2-Oxoglutarate <=> 5-Aminopentanal + L-Glutamate (R12214, EC 2.6.1.82). Catalysed by putrescine aminotransferase: AGRA3207_002281.
  (3S)-3,6-Diaminohexanoate <=> (3S,5S)-3,5-Diaminohexanoate (R03275, EC 5.4.3.3). Catalysed by beta-lysine 5,6-aminomutase beta subunit: AGRA3207_000441.
  (3S,5S)-3,5-Diaminohexanoate <=> (S)-5-Amino-3-oxohexanoic acid. (3S,5S)-3,5-Diaminohexanoate + H2O + NAD+ <=> (S)-5-Amino-3-oxohexanoic acid + Ammonia + NADH + H+ (R03349, EC 1.4.1.11). Catalysed by L-erythro-3,5-diaminohexanoate dehydrogenase: AGRA3207_000449.
  D-Lysine <=> (2R,5S)-2,5-Diaminohexanoate (R02852, EC 5.4.3.3). Catalysed by beta-lysine 5,6-aminomutase beta subunit: AGRA3207_000441.
  4-Trimethylammoniobutanal => 4-Trimethylammoniobutanoate. 4-Trimethylammoniobutanal + NAD+ + H2O <=> 4-Trimethylammoniobutanoate + NADH + H+ (R03283, EC 1.2.1.3). Catalysed by aldehyde dehydrogenase (NAD+): AGRA3207_001914, AGRA3207_005401.
